Cell cycle organisation > cytokinesis > endoplasmic reticulum (ER) reorganisation > ER tubulae formation factor (RHD3/RL)
Saccharum spontaneum, MapMan bin assignment (PLAZA 5.0)

Identifier: 13.4.5.2
Parent bin: Cell cycle organisation > cytokinesis > endoplasmic reticulum (ER) reorganisation

Genes assigned to this bin (13):
- Sspon.06G0015980-1A
- Sspon.03G0012800-1A
- Sspon.01G0004420-1A
- Sspon.02G0030640-3D
- Sspon.02G0030640-1A
- Sspon.04G0012060-1A
- Sspon.06G0015980-2B
- Sspon.04G0012060-2B
- Sspon.04G0012060-3C
- Sspon.03G0012800-3C
- Sspon.02G0030640-2B
- Sspon.06G0015980-3C
- Sspon.03G0012800-2B
